Paraburkholderia_fungorum_MAG_05_testmultiplegenomes (TheMEMOLab/SalmonMicrobialGenomeAtlas_SMGA): Ascorbate and aldarate metabolism
Organism: Paraburkholderia fungorum
10 reactions and 11 genes.

1. L-Arabinono-1,4-lactone lactonohydrolase
   L-Arabinono-1,4-lactone + H2O <-> L-Arabinonate + H+  (cytosol)
   Genes: Paraburkholderia_fungorum_MAG_05__testmultiplegenomes.RAST.CDS.3125

2. L-Arabinonate hydro-lyase
   L-Arabinonate <-> 2-Dehydro-3-deoxy-L-pentonate + H2O  (cytosol)
   Genes: Paraburkholderia_fungorum_MAG_05__testmultiplegenomes.RAST.CDS.4787 or Paraburkholderia_fungorum_MAG_05__testmultiplegenomes.RAST.CDS.7289

3. 2-Dehydro-3-deoxy-L-arabinonate hydro-lyase
   2-Dehydro-3-deoxy-L-pentonate -> 2,5-Dioxopentanoate + H2O  (cytosol)
   Genes: Paraburkholderia_fungorum_MAG_05__testmultiplegenomes.RAST.CDS.4302

4. 2,5-diketo-D-gluconate reductase (NADPH)
   2,5-diketo-D-gluconate + H+ + NADPH <-> 5-Dehydro-D-gluconate + NADP+  (cytosol)
   Genes: Paraburkholderia_fungorum_MAG_05__testmultiplegenomes.RAST.CDS.4394

5. galactarate dehydratase, EC 4.2.1.42
   D-Galactarate -> 5-Dehydro-4-deoxy-D-glucarate + H2O  (cytosol)
   Genes: Paraburkholderia_fungorum_MAG_05__testmultiplegenomes.RAST.CDS.6033

6. 5-Dehydro-4-deoxy-D-glucarate hydro-lyase (decarboxylating), irreversible
   5-Dehydro-4-deoxy-D-glucarate + H+ -> 2,5-Dioxopentanoate + CO2 + H2O  (cytosol)
   Genes: Paraburkholderia_fungorum_MAG_05__testmultiplegenomes.RAST.CDS.1160 or Paraburkholderia_fungorum_MAG_05__testmultiplegenomes.RAST.CDS.6031

7. 5-dehydro-4-deoxyglucarate aldolase, EC 4.1.2.20
   5-Dehydro-4-deoxy-D-glucarate -> 2-Hydroxy-3-oxopropanoate + Pyruvate  (cytosol)
   Genes: Paraburkholderia_fungorum_MAG_05__testmultiplegenomes.RAST.CDS.9195 or Paraburkholderia_fungorum_MAG_05__testmultiplegenomes.RAST.CDS.6027

8. 2-dehydro-3-deoxyglucarate aldolase (EC 4.1.2.20)
   2-Hydroxy-3-oxopropanoate + Pyruvate <-> 2-Dehydro-3-deoxy-D-glucarate  (cytosol)
   Genes: Paraburkholderia_fungorum_MAG_05__testmultiplegenomes.RAST.CDS.6027 or Paraburkholderia_fungorum_MAG_05__testmultiplegenomes.RAST.CDS.9195

9. glucarate dehydratase, EC 4.2.1.40
   D-glucarate(2-) -> 5-Dehydro-4-deoxy-D-glucarate + H2O  (cytosol)
   Genes: Paraburkholderia_fungorum_MAG_05__testmultiplegenomes.RAST.CDS.1159

10. D-glucarate hydro-lyase
   D-glucarate(2-) -> 2-Dehydro-3-deoxy-D-glucarate + H2O  (cytosol)
   Genes: Paraburkholderia_fungorum_MAG_05__testmultiplegenomes.RAST.CDS.1159

Genes: Paraburkholderia_fungorum_MAG_05__testmultiplegenomes.RAST.CDS.4302, Paraburkholderia_fungorum_MAG_05__testmultiplegenomes.RAST.CDS.6027, Paraburkholderia_fungorum_MAG_05__testmultiplegenomes.RAST.CDS.9195, Paraburkholderia_fungorum_MAG_05__testmultiplegenomes.RAST.CDS.3125, Paraburkholderia_fungorum_MAG_05__testmultiplegenomes.RAST.CDS.4787, Paraburkholderia_fungorum_MAG_05__testmultiplegenomes.RAST.CDS.7289, Paraburkholderia_fungorum_MAG_05__testmultiplegenomes.RAST.CDS.1160, Paraburkholderia_fungorum_MAG_05__testmultiplegenomes.RAST.CDS.6031, Paraburkholderia_fungorum_MAG_05__testmultiplegenomes.RAST.CDS.4394, Paraburkholderia_fungorum_MAG_05__testmultiplegenomes.RAST.CDS.6033, Paraburkholderia_fungorum_MAG_05__testmultiplegenomes.RAST.CDS.1159